cAMP signaling pathway - Mandrillus leucophaeus (drill)
KEGG pathway mleu04024
Organism: Mandrillus leucophaeus (drill) (Eukaryotes > Animals > Mammals > Primates)
Genes are placed on KEGG's reference pathway by orthology. The organism may not use every step.
Class: Environmental Information Processing > Signal transduction

cAMP is one of the most common and universal second messengers, and its formation is promoted by adenylyl cyclase (AC) activation after ligation of G protein-coupled receptors (GPCRs) by ligands including hormones, neurotransmitters, and other signaling molecules. cAMP regulates pivotal physiologic processes including metabolism, secretion, calcium homeostasis, muscle contraction, cell fate, and gene transcription. cAMP acts directly on three main targets: protein kinase A (PKA), the exchange protein activated by cAMP (Epac), and cyclic nucleotide-gated ion channels (CNGCs). PKA modulates, via phosphorylation, a number of cellular substrates, including transcription factors, ion channels, transporters, exchangers, intracellular Ca2+ -handling proteins, and the contractile machinery. Epac proteins function as guanine nucleotide exchange factors (GEFs) for both Rap1 and Rap2. Various effector proteins, including adaptor proteins implicated in modulation of the actin cytoskeleton, regulators of G proteins of the Rho family, and phospholipases, relay signaling downstream from Rap.

[Interactions and regulation (reference wiring, genes placed by orthology)]
- Prostaglandin I2 activates ADRB2 group (ADRB2, DRD1, DRD5, ADORA2A, HTR4, HTR6, PTGER2, ADCYAP1R1, CRHR1, CRHR2, LHCGR, TSHR, MC2R, GLP1R, GPR119, FSHR, GIPR, NPR1).
- ADRB2 group activates 105548339 [GNAS]/105548340 [GNAS].
- 105548339 [GNAS]/105548340 [GNAS] activates ADCY2 group (ADCY2, ADCY3, ADCY4, ADCY5, ADCY6, ADCY7, ADCY8, ADCY9, 105541972 [ADCY1]).
- ADCY2 group activates 3',5'-Cyclic AMP.
- 3',5'-Cyclic AMP activates HCN2/HCN4, CNGA1 group (CNGA1, CNGA2, CNGA3, CNGA4, CNGB1, CNGB3), RAPGEF3/RAPGEF4, PRKACG/PRKACB/PRKACA and POPDC1/POPDC2/POPDC3.
- RAPGEF3/RAPGEF4 activates RRAS/RRAS2, MAPK9/MAPK8/MAPK10 and RAP1A/RAP1B.
- RRAS/RRAS2 activates PLD2/PLD1 and PLCE1.
- PLCE1 activates Diacylglycerol and D-myo-Inositol 1,4,5-trisphosphate.
- PLD2/PLD1 activates Phosphatidate.
- RAP1A/RAP1B activates PLCE1, TIAM1, VAV1/VAV3/VAV2, ARAP3, AFDN, PIK3CA group (PIK3CA, PIK3CD, PIK3CB, PIK3R3, PIK3R1, PIK3R2), BRAF and RAF1.
- VAV1/VAV3/VAV2 activates RAC1 group (RAC1, RAC2, RAC3, 105546567 [RAC1]).
- RAC1 group activates PAK1.
- TIAM1 activates RAC1 group.
- ARAP3 inhibits RHOA.
- BRAF activates MAP2K1/MAP2K2 by phosphorylation.
- MAP2K1/MAP2K2 activates MAPK3/MAPK1 by phosphorylation.
- MAPK3/MAPK1 activates CREB1 group (CREB1, CREB3L3, CREB3, CREB3L2, CREB3L4, CREB3L1, CREB5) by phosphorylation.
- CREB1 group induces expression of BDNF, FOS and JUN.
- RAF1 activates MAP2K1/MAP2K2 by phosphorylation.
- PIK3CA group indirectly activates AKT3/AKT1/AKT2.
- PRKACG/PRKACB/PRKACA activates SOX9 and ORAI1.
- PRKACG/PRKACB/PRKACA inhibits BAD, RHOA, NFATC1, GLI3 and RAF1 by phosphorylation.
- PRKACG/PRKACB/PRKACA activates PPP1R1B, the complex of EP300/CREBBP + CREB1 group, the complex of NFKB1/RELA + NFKBIA, PPARA, PLN, RYR2, GRIN1 group (GRIN1, GRIN2A, GRIN2B, GRIN2C, GRIN2D, GRIN3A, GRIN3B), GRIA1 group (GRIA1, GRIA2, GRIA3, GRIA4), CFTR, FXYD1, SLC9A1, ATP2B1 group (ATP2B1, ATP2B4, ATP2B2, ATP2B3), CACNA1C group (CACNA1C, CACNA1D, CACNA1F, CACNA1S), PDE3A group (PDE3A, PDE3B, PDE4C, PDE4B, PDE4D, PDE10A, 105549817 [PDE4]), LIPE and TNNI3 by phosphorylation.
- PPP1R1B inhibits PPP1CB/PPP1CA/PPP1CC.
- PPP1CB/PPP1CA/PPP1CC inhibits CREB1 group.
- GLI3 induces expression of GLI1, PTCH1 and HHIP.
- NFATC1 induces expression of F2R.
- PPARA induces expression of ACOX1/ACOX3.
- RHOA activates ROCK1/ROCK2.
- ROCK1/ROCK2 inhibits PPP1R12A by phosphorylation.
- PPP1R12A inhibits MYL9 by dephosphorylation.
- FXYD1 binds ATP1A4 group (ATP1A4, ATP1A2, ATP1A3, ATP1A1, ATP1B4, ATP1B1, ATP1B2, ATP1B3, FXYD2).
- POPDC1/POPDC2/POPDC3 binds KCNK2.
- Oleoylethanolamide activates ADRB2 group.
- L-Adrenaline activates ADRB2 group and HTR1D group (ADRB2, HTR1D, HTR1A, HTR1F, HTR1B, CHRM1, CHRM2, DRD2, GABBR1, GABBR2, ADORA1, EDNRA, NPY1R, SSTR1, SSTR2, SSTR5, HCAR1, FFAR2, SUCNR1, PTGER3, OXTR, GHSR, 105545820 [HTR1], 105545917 [HTR1], 105527975 [HCAR2_3]).
- HTR1D group activates GNAI3/GNAI1/GNAI2.
- GNAI3/GNAI1/GNAI2 inhibits ADCY2 group.
- VIP activates ADRB2 group.
- GCG activates ADRB2 group.
- GPHA2/GPHB5 activates ADRB2 group.
- L-Noradrenaline activates ADRB2 group and HTR1D group.
- CGA/TSHB activates ADRB2 group.
- GIP activates ADRB2 group.
- NPPA activates ADRB2 group.
- CRH activates ADRB2 group.
- CGA/FSHB activates ADRB2 group.
- ADCYAP1 activates ADRB2 group.
- POMC activates ADRB2 group.
- CGA/LHB activates ADRB2 group.
- Serotonin activates ADRB2 group and HTR1D group.
- HCO3- activates ADCY10.
- ADCY10 activates 3',5'-Cyclic AMP.
- Calcium cation activates ADCY10.
- Dopamine activates ADRB2 group and HTR1D group.
- 3-Hydroxyoctanoate activates HTR1D group.
- 4-Aminobutanoate activates HTR1D group.
- EDN1/EDN3 activates HTR1D group.
- (S)-Lactate activates HTR1D group.
- SST activates HTR1D group.
- Adenosine activates ADRB2 group and HTR1D group.
- Acetylcholine activates HTR1D group.
- (R)-3-Hydroxybutanoate activates HTR1D group.
- Succinate activates HTR1D group.
- Prostaglandin E2 activates ADRB2 group and HTR1D group.
- NPY activates HTR1D group.
- GHRL activates HTR1D group.
- OXT activates HTR1D group.
- Calcium cation activates CALM2 group (CALM2, CALML4, CALM3, CALM1, CALML3, CALML5, CALML6).
- CALM2 group activates ADCY2 group.
- CAMK2B group (CAMK2B, CAMK2A, CAMK2G, CAMK2D, CAMK4) inhibits ADCY2 group.
- CAMK2B group inhibits PDE3A group by phosphorylation.

[Genes]
- ACOX1 (105540940): peroxisomal acyl-coenzyme A oxidase 1 isoform X1 [K00232; EC 1.3.3.6]
- ACOX3 (105555300): peroxisomal acyl-coenzyme A oxidase 3 [K00232; EC 1.3.3.6]
- PIK3CA (105539923): phosphatidylinositol 4,5-bisphosphate 3-kinase catalytic subunit alpha isoform [K00922; EC 2.7.1.153]
- PIK3CD (105549588): phosphatidylinositol 4,5-bisphosphate 3-kinase catalytic subunit delta isoform [K00922; EC 2.7.1.153]
- PIK3CB (105552763): phosphatidylinositol 4,5-bisphosphate 3-kinase catalytic subunit beta isoform [K00922; EC 2.7.1.153]
- PLD2 (105539968): phospholipase D2 isoform X1 [K01115; EC 3.1.4.4]
- PLD1 (105552590): phospholipase D1 [K01115; EC 3.1.4.4]
- FXYD2 (105528204): sodium/potassium-transporting ATPase subunit gamma isoform X1 [K01538]
- ATP1A4 (105532275): sodium/potassium-transporting ATPase subunit alpha-4 [K01539; EC 7.2.2.13]
- ATP1A2 (105532277): sodium/potassium-transporting ATPase subunit alpha-2 isoform X1 [K01539; EC 7.2.2.13]
- ATP1A3 (105542535): LOW QUALITY PROTEIN: sodium/potassium-transporting ATPase subunit alpha-3 [K01539; EC 7.2.2.13]
- ATP1A1 (105554375): sodium/potassium-transporting ATPase subunit alpha-1 isoform X1 [K01539; EC 7.2.2.13]
- ATP1B4 (105537539): protein ATP1B4 isoform X1 [K01540]
- ATP1B1 (105539598): sodium/potassium-transporting ATPase subunit beta-1 isoform X1 [K01540]
- ATP1B2 (105549867): sodium/potassium-transporting ATPase subunit beta-2 [K01540]
- ATP1B3 (105555629): sodium/potassium-transporting ATPase subunit beta-3 [K01540]
- BAD (105549098): bcl2-associated agonist of cell death [K02158]
- CALM2 (105528838): calmodulin isoform X1 [K02183]
- CALML4 (105530955): LOW QUALITY PROTEIN: calmodulin-like protein 4 [K02183]
- CALM3 (105531569): calmodulin isoform X1 [K02183]
- CALM1 (105535291): calmodulin isoform X1 [K02183]
- CALML3 (105535727): calmodulin-like protein 3 [K02183]
- CALML5 (105535728): calmodulin-like protein 5 [K02183]
- CALML6 (105544662): calmodulin-like protein 6 isoform X1 [K02183]
- NFKB1 (105548314): nuclear factor NF-kappa-B p105 subunit isoform X1 [K02580]
- PIK3R3 (105531763): phosphatidylinositol 3-kinase regulatory subunit gamma isoform X1 [K02649]
- PIK3R1 (105543389): phosphatidylinositol 3-kinase regulatory subunit alpha isoform X1 [K02649]
- PIK3R2 (105547376): phosphatidylinositol 3-kinase regulatory subunit beta [K02649]
- F2R (105551619): proteinase-activated receptor 1 [K03914]
- CHRM1 (105549065): muscarinic acetylcholine receptor M1 [K04129]
- CHRM2 (105550540): muscarinic acetylcholine receptor M2 [K04130]
- ADRB2 (105543452): adrenergic receptor beta-2 [K04142]
- DRD1 (105546863): D(1A) dopamine receptor [K04144]
- DRD2 (105537428): D(2) dopamine receptor [K04145]
- HTR1D (105529439): 5-hydroxytryptamine receptor 1 [K04153]
- HTR1A (105530646): 5-hydroxytryptamine receptor 1 [K04153]
- HTR1F (105537598): 5-hydroxytryptamine receptor 1 [K04153]
- 105545820: 5-hydroxytryptamine receptor 1 [K04153]
- 105545917: 5-hydroxytryptamine receptor 1 [K04153]
- HTR1B (105550199): 5-hydroxytryptamine receptor 1 [K04153]
- HTR4 (105543453): 5-hydroxytryptamine receptor 4 [K04160]
- HTR6 (105548907): 5-hydroxytryptamine receptor 6 [K04162]
- EDNRA (105534521): endothelin receptor type A [K04197]
- MC2R (105543571): melanocortin 2 receptor [K04200]
- NPY1R (105542431): neuropeptide Y receptor type 1 [K04204]
- SSTR1 (105528756): somatostatin receptor 1 [K04217]
- SSTR2 (105532958): somatostatin receptor 2 [K04218]
- SSTR5 (105529710): somatostatin receptor 5 [K04221]
- OXTR (105554256): oxytocin receptor [K04229]
- FSHR (105540846): follicle stimulating hormone receptor [K04247]
- LHCGR (105540845): lutropin-choriogonadotropic hormone receptor [K04248]
- TSHR (105531719): thyrotropin receptor isoform X1 [K04249]
- PTGER2 (105553603): prostaglandin E receptor 2 [K04259]
- PTGER3 (105537933): prostaglandin E receptor 3 [K04260]
- ADORA1 (105547086): adenosine receptor A1 isoform X1 [K04265]
- ADORA2A (105546069): adenosine receptor A2a [K04266]
- GHSR (105552584): growth hormone secretagogue receptor [K04284]
- FFAR2 (105541303): free fatty acid receptor 2 [K04328]
- PRKACG (105532068): cAMP-dependent protein kinase catalytic subunit gamma [K04345; EC 2.7.11.11]
- PRKACB (105538055): cAMP-dependent protein kinase catalytic subunit beta isoform X1 [K04345; EC 2.7.11.11]
- PRKACA (105540992): cAMP-dependent protein kinase catalytic subunit alpha isoform X1 [K04345; EC 2.7.11.11]
- RAPGEF4 (105548062): Rap guanine nucleotide exchange factor 4 [K04351]
- RAP1A (105554311): ras-related protein Rap-1A isoform X1 [K04353]
- BDNF (105528120): brain-derived neurotrophic factor isoform X1 [K04355]
- BRAF (105550515): serine/threonine-protein kinase B-raf [K04365; EC 2.7.11.1]
- RAF1 (105542175): RAF proto-oncogene serine/threonine-protein kinase isoform X1 [K04366; EC 2.7.11.1]
- MAP2K1 (105530797): dual specificity mitogen-activated protein kinase kinase 1 [K04368; EC 2.7.12.2]
- MAP2K2 (105530027): dual specificity mitogen-activated protein kinase kinase 2 [K04369; EC 2.7.12.2]
- MAPK3 (105541405): mitogen-activated protein kinase 3 isoform X1 [K04371; EC 2.7.11.24]
- MAPK1 (105544764): mitogen-activated protein kinase 1 [K04371; EC 2.7.11.24]
- FOS (105540805): proto-oncogene c-Fos isoform X1 [K04379]
- 105546567: ras-related protein Rac1-like [K04392]
- RAC1 (105551438): ras-related C3 botulinum toxin substrate 1 [K04392]
- PAK1 (105546511): serine/threonine-protein kinase PAK 1 isoform X1 [K04409; EC 2.7.11.1]
- MAPK9 (105537274): mitogen-activated protein kinase 9 isoform X1 [K04440; EC 2.7.11.24]
- MAPK8 (105547365): mitogen-activated protein kinase 8 [K04440; EC 2.7.11.24]
- MAPK10 (105554734): mitogen-activated protein kinase 10 isoform X1 [K04440; EC 2.7.11.24]
- NFATC1 (105536518): nuclear factor of activated T-cells, cytoplasmic 1 [K04446]
- JUN (105534921): transcription factor AP-1 [K04448]
- AKT3 (105540494): RAC-gamma serine/threonine-protein kinase isoform X1 [K04456; EC 2.7.11.1]
- AKT1 (105541755): RAC-alpha serine/threonine-protein kinase [K04456; EC 2.7.11.1]
- AKT2 (105542359): RAC-beta serine/threonine-protein kinase [K04456; EC 2.7.11.1]
- EP300 (105538831): histone acetyltransferase p300 isoform X1 [K04498; EC 2.3.1.48]
- CREBBP (105541509): CREB-binding protein [K04498; EC 2.3.1.48]
- RHOA (105540348): transforming protein RhoA [K04513]
- ROCK1 (105551188): rho-associated protein kinase 1 [K04514; EC 2.7.11.39]
- CAMK2B (105541945): calcium/calmodulin-dependent protein kinase type II subunit beta [K04515; EC 2.7.11.17]
- CAMK2A (105543432): calcium/calmodulin-dependent protein kinase type II subunit alpha isoform X1 [K04515; EC 2.7.11.17]
- CAMK2G (105547509): calcium/calmodulin-dependent protein kinase type II subunit gamma [K04515; EC 2.7.11.17]
- CAMK2D (105551865): calcium/calmodulin-dependent protein kinase type II subunit delta [K04515; EC 2.7.11.17]
- CRHR1 (105555142): corticotropin releasing hormone receptor 1 [K04578]
- CRHR2 (105533693): corticotropin releasing hormone receptor 2 [K04579]
- GIPR (105535890): gastric inhibitory polypeptide receptor [K04580]
- GLP1R (105544256): glucagon-like peptide 1 receptor [K04581]
- ADCYAP1R1 (105533687): pituitary adenylate cyclase-activating polypeptide type I receptor isoform X1 [K04587]
- GABBR1 (105548308): gamma-aminobutyric acid type B receptor subunit 1 isoform X1 [K04615]
- GABBR2 (105549294): gamma-aminobutyric acid type B receptor subunit 2 [K04615]
- GNAI3 (105530947): guanine nucleotide-binding protein G(k) subunit alpha [K04630]
- GNAI1 (105543912): guanine nucleotide-binding protein G(i) subunit alpha-1 [K04630]
- GNAI2 (105548989): guanine nucleotide-binding protein G(i) subunit alpha-2 isoform X1 [K04630]
- 105548339: guanine nucleotide-binding protein G(s) subunit alpha isoforms XLas isoform X1 [K04632]
- 105548340: neuroendocrine secretory protein 55 [K04632]
- NFKBIA (105550156): NF-kappa-B inhibitor alpha isoform X1 [K04734]
- RELA (105528449): transcription factor p65 isoform X1 [K04735]
- CACNA1C (105529889): voltage-dependent L-type calcium channel subunit alpha-1C isoform X1 [K04850]
- CACNA1D (105543978): voltage-dependent L-type calcium channel subunit alpha-1D isoform X1 [K04851]
- CACNA1F (105547696): voltage-dependent L-type calcium channel subunit alpha-1F [K04853]
- CACNA1S (105547155): voltage-dependent L-type calcium channel subunit alpha-1S [K04857]
- KCNK2 (105551031): potassium channel subfamily K member 2 [K04913]
- CNGA1 (105534349): cyclic nucleotide gated channel alpha 1 [K04948]
- CNGA2 (105533039): cyclic nucleotide gated channel alpha 2 [K04949]
- CNGA3 (105531654): cyclic nucleotide gated channel alpha 3 [K04950]
- CNGA4 (105533916): cyclic nucleotide gated channel alpha 4 [K04951]
- CNGB1 (105533381): cyclic nucleotide gated channel beta 1 [K04952]
- CNGB3 (105530494): cyclic nucleotide gated channel beta 3 [K04953]
- HCN2 (105548840): hyperpolarization activated cyclic nucleotide-gated potassium channel 2 [K04955]
- HCN4 (105529867): hyperpolarization activated cyclic nucleotide-gated potassium channel 4 [K04957]
- RYR2 (105536906): LOW QUALITY PROTEIN: ryanodine receptor 2 [K04962]
- CFTR (105533272): cystic fibrosis transmembrane conductance regulator [K05031; EC 5.6.1.6]
- GRIA1 (105540560): glutamate receptor 1 isoform X1 [K05197]
- GRIA2 (105532333): glutamate receptor 2 isoform X1 [K05198]
- GRIA3 (105554870): glutamate receptor 3 isoform X1 [K05199]
- GRIA4 (105555434): glutamate receptor 4 isoform X1 [K05200]
- GRIN1 (105543326): glutamate receptor ionotropic, NMDA 1 [K05208]
- GRIN2A (105542605): glutamate receptor ionotropic, NMDA 2A [K05209]
- GRIN2B (105549192): glutamate receptor ionotropic, NMDA 2B [K05210]
- GRIN2C (105555518): glutamate receptor ionotropic, NMDA 2C [K05211]
- GRIN2D (105539212): glutamate receptor ionotropic, NMDA 2D [K05212]
- GRIN3A (105546764): glutamate receptor ionotropic, NMDA 3A [K05213]
- GRIN3B (105532885): glutamate receptor ionotropic, NMDA 3B [K05214]
- EDN3 (105548345): endothelin-3 [K05227]
- POMC (105534022): pro-opiomelanocortin [K05228]
- NPY (105532401): neuropeptide Y [K05232]
- SST (105553751): somatostatin [K05237]
- OXT (105535598): oxytocin-neurophysin 1 [K05243]
- FSHB (105528729): follitropin subunit beta [K05250]
- TSHB (105554361): thyrotropin subunit beta [K05251]
- GHRL (105549536): ghrelin [K05254]
- CRH (105536978): corticotropin-releasing hormone [K05256]
- GIP (105553339): gastric inhibitory polypeptide [K05258]
- GCG (105547416): glucagon [K05259]
- ADCYAP1 (105551180): LOW QUALITY PROTEIN: pituitary adenylate cyclase-activating polypeptide [K05262]
- VIP (105551525): vasoactive intestinal peptide [K05264]
- ABCC4 (105551428): ATP-binding cassette, subfamily C (CFTR/MRP), member 4 [K05673]
- AFDN (105553513): afadin [K05702]
- VAV1 (105530127): proto-oncogene vav [K05730]
- VAV3 (105531076): guanine nucleotide exchange factor VAV3 isoform X1 [K05730]
- VAV2 (105547822): guanine nucleotide exchange factor VAV2 [K05730]
- TIAM1 (105545976): T-lymphoma invasion and metastasis-inducing protein 1 [K05731]
- SLC9A1 (105540915): solute carrier family 9 (sodium/hydrogen exchanger), member 1 [K05742]
- DRD5 (105545056): dopamine receptor D5 [K05840]
- ATP2B1 (105545863): P-type Ca2+ transporter type 2B [K05850; EC 7.2.2.10]
- ATP2B4 (105547073): P-type Ca2+ transporter type 2B [K05850; EC 7.2.2.10]
- ATP2B2 (105549547): P-type Ca2+ transporter type 2B [K05850; EC 7.2.2.10]
- ATP2B3 (105555346): P-type Ca2+ transporter type 2B [K05850; EC 7.2.2.10]
- PLN (105540116): cardiac phospholamban [K05852]
- ATP2A3 (105539979): sarcoplasmic/endoplasmic reticulum calcium ATPase 3 [K05853; EC 7.2.2.10]
- ATP2A1 (105541379): sarcoplasmic/endoplasmic reticulum calcium ATPase 1 isoform X1 [K05853; EC 7.2.2.10]
- ATP2A2 (105552249): sarcoplasmic/endoplasmic reticulum calcium ATPase 2 isoform X1 [K05853; EC 7.2.2.10]
- PLCE1 (105545516): phosphatidylinositol phospholipase C, epsilon [K05860; EC 3.1.4.11]
- CAMK4 (105546263): calcium/calmodulin-dependent protein kinase type IV [K05869; EC 2.7.11.17]
- CREB1 (105549382): cyclic AMP-responsive element-binding protein 1 isoform X1 [K05870]
- PTCH1 (105536603): protein patched homolog 1 [K06225]
- GLI3 (105550240): transcriptional activator GLI3 isoform X1 [K06230]
- HHIP (105544592): hedgehog-interacting protein [K06231]
- PPP1CB (105533954): serine/threonine-protein phosphatase PP1-beta catalytic subunit [K06269; EC 3.1.3.16]
- PPP1CA (105544467): serine/threonine-protein phosphatase PP1-alpha catalytic subunit [K06269; EC 3.1.3.16]
- PPP1CC (105552307): serine/threonine-protein phosphatase PP1-gamma catalytic subunit [K06269; EC 3.1.3.16]
- PPP1R12A (105540701): protein phosphatase 1 regulatory subunit 12A isoform X1 [K06270]
- LIPE (105541674): hormone-sensitive lipase [K07188; EC 3.1.1.79]
- PPARA (105542493): peroxisome proliferator-activated receptor alpha [K07294]
- RRAS (105528978): Ras-related protein R-Ras [K07829]
- RRAS2 (105553486): ras-related protein R-Ras2 isoform X1 [K07830]
- RAP1B (105537110): ras-related protein Rap-1b isoform X1 [K07836]
- RAC2 (105538902): ras-related C3 botulinum toxin substrate 2 isoform X1 [K07860]
- RAC3 (105531520): ras-related C3 botulinum toxin substrate 3 [K07861]
- RAPGEF3 (105544948): Rap guanine nucleotide exchange factor 3 [K08014]
- 105541972: uncharacterized protein LOC105541972 [K08041; EC 4.6.1.1]
- ADCY2 (105535662): adenylate cyclase type 2 [K08042; EC 4.6.1.1]
- ADCY3 (105534027): adenylate cyclase type 3 [K08043; EC 4.6.1.1]
- ADCY4 (105532738): adenylate cyclase type 4 [K08044; EC 4.6.1.1]
- ADCY5 (105533183): adenylate cyclase type 5 [K08045; EC 4.6.1.1]
- ADCY6 (105544918): adenylate cyclase type 6 isoform X1 [K08046; EC 4.6.1.1]
- ADCY7 (105545643): adenylate cyclase type 7 [K08047; EC 4.6.1.1]
- ADCY8 (105530895): adenylate cyclase type 8 isoform X1 [K08048; EC 4.6.1.1]
- ADCY9 (105541508): adenylate cyclase type 9 [K08049; EC 4.6.1.1]
- HCAR1 (105527976): hydroxycarboxylic acid receptor 1 [K08401]
- 105527975: hydroxycarboxylic acid receptor 2/3 [K08402]
- GPR119 (105545794): glucose-dependent insulinotropic receptor [K08424]
- LHB (105539165): lutropin subunit beta [K08521]
- CGA (105545831): glycoprotein hormones alpha chain isoform X1 [K08522]
- CREB5 (105533710): cyclic AMP-responsive element-binding protein 5 isoform X1 [K09047]
- CREB3L3 (105530028): LOW QUALITY PROTEIN: cyclic AMP-responsive element-binding protein 3-like protein 3 [K09048]
- CREB3 (105539715): cyclic AMP-responsive element-binding protein 3 [K09048]
- CREB3L2 (105550535): cyclic AMP-responsive element-binding protein 3-like protein 2 [K09048]
- CREB3L4 (105554054): cyclic AMP-responsive element-binding protein 3-like protein 4 [K09048]
- CREB3L1 (105554841): cyclic AMP-responsive element-binding protein 3-like protein 1 [K09048]
- SUCNR1 (105534125): succinate receptor 1 [K10042]
- ADCY10 (105539580): adenylate cyclase type 10 isoform X1 [K11265; EC 4.6.1.1]
- TNNI3 (105551621): troponin I, cardiac muscle [K12044]
- NPR1 (105530595): atrial natriuretic peptide receptor 1 [K12323; EC 4.6.1.2]
- NPPA (105551374): natriuretic peptide A [K12334]
- ARAP3 (105534851): Arf-GAP with Rho-GAP domain, ANK repeat and PH domain-containing protein 3 [K12490]
- MYL9 (105533817): myosin regulatory light polypeptide 9 isoform X1 [K12755]
- PDE4C (105547605): cAMP-specific phosphodiesterase 4 [K13293; EC 3.1.4.53]
- 105549817: cAMP-specific phosphodiesterase 4 [K13293; EC 3.1.4.53]
- PDE4B (105550089): cAMP-specific phosphodiesterase 4 [K13293; EC 3.1.4.53]
- PDE4D (105552363): cAMP-specific phosphodiesterase 4 [K13293; EC 3.1.4.53]
- PDE3B (105553482): cGMP-inhibited 3',5'-cyclic phosphodiesterase B [K13296; EC 3.1.4.17]
- FXYD1 (105541318): FXYD domain-containing ion transport regulator 1 [K13360]
- PPP1R1B (105553069): protein phosphatase 1 regulatory subunit 1B isoform X1 [K15494]
- ORAI1 (105527956): calcium release-activated calcium channel protein 1 [K16056]
- EDN1 (105546465): endothelin-1 [K16366]
- GLI1 (105545574): zinc finger protein GLI1 isoform X1 [K16797]
- ROCK2 (105528513): rho-associated protein kinase 2 [K17388; EC 2.7.11.39]
- SOX9 (105555066): transcription factor SOX9 (SOX group E) [K18435]
- PDE10A (105553532): cAMP and cAMP-inhibited cGMP 3',5'-cyclic phosphodiesterase 10 [K18438; EC 3.1.4.17, 3.1.4.35]
- PDE3A (105536187): cGMP-inhibited 3',5'-cyclic phosphodiesterase A [K19021; EC 3.1.4.17]
- POPDC1 (105550990): blood vessel epicardial substance [K21108]
- GPHA2 (105549119): glycoprotein hormone alpha-2 [K25483]
- GPHB5 (105538434): glycoprotein hormone beta-5 [K25484]
- POPDC2 (105544619): popeye domain-containing protein 2 [K26206]
- POPDC3 (105550989): popeye domain-containing protein 3 [K26207]
